One subsystem of 2692629.3 (emmamglass/ProbioticsAndWomensHealth), a genome-scale metabolic model of Copranaerobaculum intestinale: 57 reactions and 43 genes.
The model file names no subsystems; reactions are grouped by the subsystem or pathway that their identifiers have in BiGG, VMH, KEGG or MetaCyc, so a group may be only a fragment of its pathway.
The model names genes by KEGG entries, such as bamb:BAPNAU_2671. These are probably homologs, not this organism's own genes.

- H2CO3 + H2O + 2 ATP + L-Glutamine => Carbamoylphosphate + 2 ADP + Phosphate + L-Glutamate + 2 H+ in the cytosol. CARBPSYN-RXN (EC 6.3.5.5), encoded by bamb:BAPNAU_2671 or haxi:HAALTHF_04080n or ctc:CTC_01706.
- L-Aspartate + Carbamoylphosphate => Phosphate + H+ + N-Carbamoyl-L-aspartate in the cytosol. ASPCARBTRANS-RXN (EC 2.1.3.2), encoded by aarg:Aargi30884_09580.
- N-Carbamoyl-L-aspartate + H+ <=> S-Dihydroorotate + H2O in the cytosol. Dihydroorotase (EC 3.5.2.3), encoded by ctc:CTC_00927 or aft:BBF96_06130.
- NAD + S-Dihydroorotate <=> Orotate + NADH + H+ in the cytosol. (S)-Dihydroorotate:Nad+ Oxidoreductase (EC 1.3.1.14, 1.3.3.2), encoded by cpro:CPRO_23590 or aarg:Aargi30884_09550.
- Orotidylic acid + PPi + H+ <=> PRPP + Orotate in the cytosol. OPRT (EC 2.4.2.10), encoded by aarg:Aargi30884_09530.
- Uracil + PRPP => PPi + H+ + UMP in the cytosol. UMP diphosphorylase (EC 2.4.2.9), encoded by ciu:G4D55_01210 or aarg:Aargi30884_25850.
- ITP + Uridine <=> IDP + UMP + H+ in the cytosol. ITP:uridine 5'-phosphotransferase (EC 2.7.1.48), encoded by ciu:G4D55_11590 or abat:CFX1CAM_0174.
- ITP + Cytidine <=> CMP + H+ + IDP in the cytosol. ITP:cytidine 5'-phosphotransferase (EC 2.7.1.48), encoded by ciu:G4D55_11590 or abat:CFX1CAM_0174.
- dUTP + Uridine <=> H+ + UMP + dUDP in the cytosol. dUTP:uridine 5'-phosphotransferase (EC 2.7.1.48), encoded by ciu:G4D55_11590 or abat:CFX1CAM_0174.
- dGTP + Uridine <=> H+ + UMP + dGDP in the cytosol. dGTP:uridine 5'-phosphotransferase (EC 2.7.1.48), encoded by ciu:G4D55_11590 or abat:CFX1CAM_0174.
- GTP + Uridine <=> GDP + H+ + UMP in the cytosol. GTP:uridine 5'-phosphotransferase (EC 2.7.1.48), encoded by ciu:G4D55_11590 or abat:CFX1CAM_0174.
- UTP + Uridine <=> UDP + H+ + UMP in the cytosol. UTP:uridine 5'-phosphotransferase (EC 2.7.1.48), encoded by ciu:G4D55_11590 or abat:CFX1CAM_0174.
- Uridine + dCTP <=> H+ + UMP + dCDP in the cytosol. dCTP:uridine 5'-phosphotransferase (EC 2.7.1.48), encoded by ciu:G4D55_11590 or abat:CFX1CAM_0174.
- Uridine + TTP <=> H+ + UMP + dTDP in the cytosol. dTTP:uridine 5'-phosphotransferase (EC 2.7.1.48), encoded by ciu:G4D55_11590 or abat:CFX1CAM_0174.
- ATP + Uridine <=> ADP + H+ + UMP in the cytosol. ATP:uridine 5'-phosphotransferase (EC 2.7.1.48), encoded by ciu:G4D55_11590 or abat:CFX1CAM_0174.
- dATP + Uridine <=> H+ + UMP + dADP in the cytosol. dATP:uridine 5'-phosphotransferase (EC 2.7.1.48), encoded by ciu:G4D55_11590 or abat:CFX1CAM_0174.
- ATP + H+ + UMP <=> ADP + UDP in the cytosol. Ump Kinase (EC 2.7.4.14, 2.7.4.22, 2.7.4.4), encoded by cle:Clole_1142 or ciu:G4D55_10230 or aarg:Aargi30884_05030.
- H2O + UMP => Phosphate + Uridine in the cytosol. Rxnqt-4150 (EC 3.1.3.5), encoded by piv:NCTC13079_01067 or aarg:Aargi30884_05360.
- Cytidine + H2O + H+ <=> Uridine + NH3 in the cytosol. Cytidine Deaminase (EC 3.5.4.5), encoded by ful:C4N20_07550.
- Phosphate + Uridine <=> Uracil + Ribose 1-phosphate in the cytosol. Uridine:Phosphate Alpha-D-Ribosyltransferase (EC 2.4.2.2, 2.4.2.3), encoded by absi:A9CBEGH2_08260 or psyt:DSAG12_03462.
- Phosphate + Deoxyuridine <=> Uracil + deoxyribose-1-phosphate in the cytosol. deoxyuridine:orthophosphate 2-deoxy-D-ribosyltransferase (EC 2.4.2.1, 2.4.2.23, 2.4.2.3), encoded by absi:A9CBEGH2_08260 or paej:H70737_26930 or psyt:DSAG12_03462.
- Uracil + ribose-5-phosphate <=> Pseudouridine 5'-phosphate + H2O in the cytosol. 5-ribosyluracil 5-phosphate synthetase (EC 3.2.-.-, 4.2.1.70), encoded by amij:EQM06_09945.
- Pseudouridine + ATP <=> ADP + H+ + Pseudouridine 5'-phosphate in the cytosol. ATP:pseudouridine 5'-phosphotransferase (EC 2.7.1.83), encoded by capr:EQM14_12400.
- Thymidine + Phosphate <=> deoxyribose-1-phosphate + Thymine in the cytosol. Thymidine:Phosphate Deoxy-Alpha-D-Ribosyltransferase (EC 2.4.2.2, 2.4.2.4), encoded by absi:A9CBEGH2_08260.
- 5-Methylcytosine + H2O + H+ <=> Thymine + NH3 in the cytosol. 5-Methylcytosine aminohydrolase (EC 3.5.4.1), encoded by loki:Lokiarch_40350.
- Cytosine + Ribose 1-phosphate => Phosphate + Cytidine in the cytosol. Cytidine:orthophosphate alpha-D-ribosyltransferase (EC 2.4.2.2), encoded by absi:A9CBEGH2_08260.
- dCTP + Cytidine <=> CMP + H+ + dCDP in the cytosol. dCTP:cytidine 5'-phosphotransferase (EC 2.7.1.48), encoded by ciu:G4D55_11590 or abat:CFX1CAM_0174.
- CDP + trdrd <=> dCDP + H2O + trdox in the cytosol. 2'-Deoxycytidine diphosphate:oxidized-thioredoxin 2'-oxidoreductase (EC 1.17.4.1), encoded by ciu:G4D55_14715 or ciu:G4D55_14710 or saf:SULAZ_0115.
- dCMP + ATP + H+ <=> ADP + dCDP in the cytosol. Cytidylate Kinase (EC 2.7.4.14, 2.7.4.25), encoded by cle:Clole_1142 or aarg:Aargi30884_05030.
- NADPH + H+ + trdox <=> NADP + trdrd in the cytosol. Thioredoxin Reductase (Nadph) (EC 1.6.4.5, 1.8.1.9), encoded by myv:G155_14230 or mshg:MSG_02142 or erb:A4V01_01140 or ciu:G4D55_18330 or bprs:CK3_07190.
- UDP + trdrd <=> dUDP + H2O + trdox in the cytosol. 2'-Deoxyuridine 5'-diphosphate:oxidized-thioredoxin (EC 1.17.4.1), encoded by ciu:G4D55_14715 or ciu:G4D55_14710 or saf:SULAZ_0115.
- dUTP + Cytidine <=> CMP + H+ + dUDP in the cytosol. dUTP:cytidine 5'-phosphotransferase (EC 2.7.1.48), encoded by ciu:G4D55_11590 or abat:CFX1CAM_0174.
- dUMP + ATP + H+ <=> ADP + dUDP in the cytosol. ATP:dUMP phosphotransferase (EC 2.7.4.4, 2.7.4.9), encoded by nhi:B1s21160_00095 or ciu:G4D55_00210.
- TTP + Cytidine <=> dTDP + CMP + H+ in the cytosol. dTTP:cytidine 5'-phosphotransferase (EC 2.7.1.48), encoded by ciu:G4D55_11590 or abat:CFX1CAM_0174.
- dTMP + ATP + H+ <=> ADP + dTDP in the cytosol. Thymidylate Kinase (EC 2.7.4.12, 2.7.4.13, 2.7.4.9), encoded by nhi:B1s21160_00095 or ciu:G4D55_00210.
- UTP + Cytidine <=> UDP + CMP + H+ in the cytosol. UTP:cytidine 5'-phosphotransferase (EC 2.7.1.48), encoded by ciu:G4D55_11590 or abat:CFX1CAM_0174.
- dGTP + Cytidine <=> CMP + H+ + dGDP in the cytosol. dGTP:cytidine 5'-phosphotransferase (EC 2.7.1.48), encoded by ciu:G4D55_11590 or abat:CFX1CAM_0174.
- ATP + Cytidine <=> ADP + CMP + H+ in the cytosol. ATP:cytidine 5'-phosphotransferase (EC 2.7.1.-, 2.7.1.213, 2.7.1.48), encoded by ciu:G4D55_11590 or abat:CFX1CAM_0174.
- GTP + Cytidine <=> GDP + CMP + H+ in the cytosol. GTP:cytidine 5'-phosphotransferase (EC 2.7.1.-, 2.7.1.48), encoded by ciu:G4D55_11590 or abat:CFX1CAM_0174.
- dATP + Cytidine <=> CMP + H+ + dADP in the cytosol. dATP:cytidine 5'-phosphotransferase (EC 2.7.1.48), encoded by ciu:G4D55_11590 or abat:CFX1CAM_0174.
- Cytosine + H2O + H+ => Uracil + NH3 in the cytosol. Cytosine aminohydrolase (EC 3.5.4.1), encoded by loki:Lokiarch_40350.
- ATP + CMP + H+ <=> ADP + CDP in the cytosol. Cytidylate Kinase (EC 2.7.4.14, 2.7.4.25), encoded by cle:Clole_1142 or aarg:Aargi30884_05030.
- H2O + dCMP => Phosphate + Deoxycytidine in the cytosol. 5'-Nucleotidase (Dcmp) (EC 3.1.3.-, 3.1.3.5), encoded by piv:NCTC13079_01067 or aarg:Aargi30884_05360.
- Deoxycytidine + H2O + H+ <=> Deoxyuridine + NH3 in the cytosol. Deoxycytidine aminohydrolase (EC 3.5.4.14, 3.5.4.5), encoded by ful:C4N20_07550.
- ATP + Deoxyuridine <=> ADP + H+ + dUMP in the cytosol. ATP:deoxyuridine 5'-phosphotransferase (EC 2.7.1.21), encoded by absi:A9CBEGH2_17360.
- H2O + dUMP => Phosphate + Deoxyuridine in the cytosol. 5'-Nucleotidase (Dump) (EC 3.1.3.5), encoded by piv:NCTC13079_01067 or aarg:Aargi30884_05360.
- H2O + H+ + dCMP <=> NH3 + dUMP in the cytosol. Dcmp Aminohydrolase (EC 3.5.4.12), encoded by ciu:G4D55_09425.
- 5-10-Methylenetetrahydrofolate + dUMP => dTMP + Dihydrofolate in the cytosol. 5,10-Methylenetetrahydrofolate:dUMP C-methyltransferase (EC 2.1.1.45), no gene assigned.
- H2O + dTMP => Phosphate + Thymidine in the cytosol. 5'-nucleotidase (dTMP) (EC 3.1.3.35, 3.1.3.5), encoded by piv:NCTC13079_01067 or aarg:Aargi30884_05360.
- Thymidine + ATP <=> dTMP + ADP + H+ in the cytosol. ATP:thymidine 5'-phosphotransferase (EC 2.7.1.21), encoded by absi:A9CBEGH2_17360.
- H2O + CMP => Phosphate + Cytidine in the cytosol. Cytidine-5'-Monophosphate Phosphohydrolase (EC 3.1.3.5, 3.1.3.91), encoded by piv:NCTC13079_01067 or aarg:Aargi30884_05360.
- Hydrouracil + H2O <=> 3-Ureidopropanoate + H+ in the cytosol. Dihydropyrimidinase (EC 3.5.2.2), encoded by bacq:DOE78_13240.
- Dihydrothymine + H2O <=> 3-Ureidoisobutyrate + H+ in the cytosol. 5,6-Dihydrothymine amidohydrolase (EC 3.5.2.2), encoded by bacq:DOE78_13240.
- H+ + Orotidylic acid => CO2 + UMP in the cytosol. ODCase (EC 4.1.1.23), encoded by ciu:G4D55_12075.
- H2O + CTP + H+ <=> NH3 + UTP in the cytosol. CTP aminohydrolase (EC 3.5.4.13), encoded by ccl:Clocl_3496.
- H2O + H+ + dCTP <=> NH3 + dUTP in the cytosol. Dctp Deaminase (EC 3.5.4.13), encoded by ccl:Clocl_3496.
- H2O + dUTP => PPi + 2 H+ + dUMP in the cytosol. Dutp Pyrophosphatase (EC 3.6.1.19, 3.6.1.23), encoded by htq:FRZ44_51300 or ntr:B0W44_04475 or aarg:Aargi30884_08980.

Subsystem: Pyrimidine metabolism